7-cyano-7-deazaguanine biosynthesis in Kingella oralis ATCC 51147

Class: Purine metabolism. Proteins placed by automatic annotation (unreviewed entries).

Member: 7-cyano-7-deazaguanine synthase (EC 6.3.4.20). Genes: queC (GCWU000324_03108, C4GN20)
  7-carboxy-7-carbaguanine + NH4(+) + 2 ATP = 7-cyano-7-carbaguanine + 2 AMP + 2 diphosphate + 2 H(+) [RHEA:27982]
